Organism: Micromonas commoda
Source: MapMan bin assignment (PLAZA 5.0)

Global genome (3):
MCO09G221 MCO15G425 MCO12G035

Transcription-coupled (3):
MCO02G266 MCO05G027 MCO15G002

Multi-functional TFIIh complex (10):
MCO01G384, MCO01G486, MCO02G015, MCO06G045, MCO09G617, MCO11G183, MCO11G275, MCO11G848, MCO14G434, MCO15G365

XPF-ERCC1 endonuclease complex (2):
MCO01G606 MCO16G346

Endonuclease (1):
MCO01G030

MapMan bin: DNA damage response > nucleotide excision repair (NER)
Identifier: 14.6
Parent bin: DNA damage response
Child terms with annotated genes: DNA damage response > nucleotide excision repair (NER) > global genome nucleotide excision repair (GG-NER) (3); DNA damage response > nucleotide excision repair (NER) > transcription-coupled nucleotide excision repair (TC-NER) (3); DNA damage response > nucleotide excision repair (NER) > multi-functional TFIIh complex (10); DNA damage response > nucleotide excision repair (NER) > XPF-ERCC1 DNA repair endonuclease complex (2); DNA damage response > nucleotide excision repair (NER) > DNA repair endonuclease (XPG) (1)
